Lipopolysaccharide biosynthesis in Methylophilales bacterium HTCC2181

Class: Bacterial outer membrane biogenesis. Proteins placed by automatic annotation (unreviewed entries).

Member: 3-deoxy-8-phosphooctulonate synthase (EC 2.5.1.55). Genes: kdsA (MB2181_05200, A0P7D7)
  D-arabinose 5-phosphate + phosphoenolpyruvate + H2O = 3-deoxy-alpha-D-manno-2-octulosonate-8-phosphate + phosphate [RHEA:14053]
